Organism: Pseudonocardia sulfidoxydans NBRC 16205. Proteins placed by automatic annotation (unreviewed entries).

Sub-pathway: L-glutamate 5-semialdehyde from L-glutamate
Step 1 of 2: glutamate 5-kinase (EC 2.7.2.11). Genes: proB (PSU4_15860, A0A511DCW1)
  L-glutamate + ATP = L-glutamyl 5-phosphate + ADP [RHEA:14877]

Sub-pathway: L-proline from L-glutamate 5-semialdehyde
Step 1 of 1: pyrroline-5-carboxylate reductase (EC 1.5.1.2). Genes: proC (PSU4_11200, A0A511DBI4)
  L-proline + NAD(+) = (S)-1-pyrroline-5-carboxylate + NADH + 2 H(+) [RHEA:14105]
  L-proline + NADP(+) = (S)-1-pyrroline-5-carboxylate + NADPH + 2 H(+) [RHEA:14109]

Not placed at a step:
Other members. Genes: PSU4_29730 (A0A511DGV0)

Pathway: L-proline biosynthesis (amino-acid biosynthesis) in Pseudonocardia sulfidoxydans NBRC 16205.
